RNA biosynthesis > RNA polymerase II-dependent transcription > transcription co-activation > MEDIATOR complex > head module > component MED28
Saccharum spontaneum, MapMan bin assignment (PLAZA 5.0)

Identifier: 15.3.4.4.1.9
Parent bin: RNA biosynthesis > RNA polymerase II-dependent transcription > transcription co-activation > MEDIATOR complex > head module

Genes assigned to this bin (4):
Sspon.07G0012590-1A, Sspon.07G0012590-2B, Sspon.07G0012590-3D, Sspon.07G0012600-1T
